# Hormone signaling - Fusarium musae
KEGG pathway fmu04081
Organism: Fusarium musae (Eukaryotes > Fungi > Ascomycetes > Sordariomycetes)
Projected from a reference pathway through KEGG orthologs, so not all of it need apply to this organism.
Class: Environmental Information Processing > Signaling molecules and interaction

[Interactions and regulation (reference wiring, genes placed by orthology)]
3',5'-Cyclic AMP activates J7337_002434 [PKA]/J7337_008285 [PKA].
GB1 activates J7337_011868 [RHOA].

[Genes]
GB1 (J7337_011564): Guanine nucleotide-binding protein subunit beta [K04536]
J7337_002434: hypothetical protein [K04345; EC 2.7.11.11]
J7337_008285: hypothetical protein [K04345; EC 2.7.11.11]
J7337_007898: hypothetical protein [K04630]
J7337_009614: hypothetical protein [K04630]
J7337_004691: hypothetical protein [K14685]
J7337_011868: hypothetical protein [K04513]
J7337_000821: hypothetical protein [K07297]
J7337_011492: hypothetical protein [K07297]
